Tcaf2
Organism: Rattus norvegicus (translated from human by orthology)
Evidence: text mining, prediction, high-throughput screens or automatic expansion of pathway diagrams; not curated as such by hand
Identifier: M0RBL7

Text-mined or predicted regulation:
Transcription factors without a cited paper, each regulates transcription of Tcaf2: A0A8I5ZMQ8 [HOCOMOCO, JASPAR, PAZAR, DoRothEA confidence C]; Foxp1 [PAZAR, DoRothEA confidence D]